Pathway: Ascorbate and aldarate metabolism - Paenibacillus amylolyticus
KEGG pathway pamy00053
Organism: Paenibacillus amylolyticus (Prokaryotes > Bacteria > Bacilli > Paenibacillus)
Genes are placed on KEGG's reference pathway by orthology. The organism may not use every step.
Class: Metabolism > Carbohydrate metabolism

Reactions:
L-Xylulose 5-phosphate => L-Ribulose 5-phosphate. L-Ribulose 5-phosphate <=> L-Xylulose 5-phosphate (R03244, EC 5.1.3.22). Catalysed by L-ribulose-5-phosphate 3-epimerase: P9222_04085, P9222_32325.
L-Ribulose 5-phosphate <=> D-Xylulose 5-phosphate (R05850, EC 5.1.3.4). Catalysed by L-ribulose-5-phosphate 4-epimerase: P9222_05750.
D-Glucuronolactone <=> D-Glucarate. D-Glucuronolactone + NAD+ + 2 H2O <=> D-Glucarate + NADH + H+ (R02957, EC 1.2.1.3). Catalysed by aldehyde dehydrogenase (NAD+): P9222_19985.
2,5-Dioxopentanoate <=> 2-Oxoglutarate. 2,5-Dioxopentanoate + NADP+ + H2O <=> 2-Oxoglutarate + NADPH + H+ (R00264, EC 1.2.1.3). Catalysed by aldehyde dehydrogenase (NAD+): P9222_19985.

Compounds on the reference map, across all species:
Pyruvate; 2-Oxoglutarate; UDP-glucose; Ascorbate; GDP-mannose; myo-Inositol; UDP-glucuronate; D-Glucuronate; D-Arabinose; D-Xylulose 5-phosphate; L-Arabinose; D-Galacturonate; 2,5-Dioxopentanoate; L-Arabinonate; D-Tagaturonate; UDP-D-galacturonate; 3-Dehydro-L-gulonate; D-Arabinono-1,4-lactone; 5-Dehydro-4-deoxy-D-glucarate; 2-Dehydro-3-deoxy-L-arabinonate; L-Gulonate; D-Glucarate; D-Arabinonate; D-Galactarate; L-Gulono-1,4-lactone; Monodehydroascorbate; L-Ribulose 5-phosphate; L-Arabinono-1,4-lactone; L-Galactono-1,4-lactone; 2-Hydroxy-3-oxopropanoate; Threonate; L-Galactose; GDP-L-galactose; D-Glucuronolactone; beta-D-Glucuronoside; 3-Dehydro-L-threonate; L-xylo-Hexulonolactone; L-Xylulose 5-phosphate; 2-Dehydro-3-deoxy-D-xylonate; 2-Dehydro-3-deoxy-D-glucarate; 1-Phospho-alpha-D-galacturonate; (4R,5S)-4,5,6-Trihydroxy-2,3-dioxohexanoate; D-Glucuronate 1-phosphate; L-Xylonate; L-Lyxonate; Dehydroascorbate; Dehydro-D-arabinono-1,4-lactone; 3-Dehydro-L-gulonate 6-phosphate; L-Gulose; L-Gulose 1-phosphate; GDP-L-gulose; beta-L-Galactose 1-phosphate; L-Galactonate; L-Ascorbate 6-phosphate; D-Galactaro-1,5-lactone; D-Galactaro-1,4-lactone; L-Galactono-1,5-lactone

Related pathways:
Citrate cycle (TCA cycle); Pentose and glucuronate interconversions; Fructose and mannose metabolism; Amino sugar and nucleotide sugar metabolism; Glyoxylate and dicarboxylate metabolism
